Glutathione metabolism in Rhizobium sophorae

Class: Sulfur metabolism. Proteins placed by automatic annotation (unreviewed entries).

Member: glutathione gamma-glutamate hydrolase (EC 3.4.19.13); gamma-glutamyltransferase (EC 2.3.2.2). Genes: ggt (G9X64_18575, A0A7Y3S7T0)
  an S-substituted glutathione + H2O = an S-substituted L-cysteinylglycine + L-glutamate [RHEA:59468]
  glutathione + H2O = L-cysteinylglycine + L-glutamate [RHEA:28807]
  an N-terminal (5-L-glutamyl)-[peptide] + an alpha-amino acid = 5-L-glutamyl amino acid + an N-terminal L-alpha-aminoacyl-[peptide] [RHEA:23904]
